# EGFR tyrosine kinase inhibitor resistance - Sorex fumeus (smoky shrew)
KEGG pathway sfum01521
Organism: Sorex fumeus (smoky shrew) (Eukaryotes > Animals > Mammals > Eulipotyphla)
Projected from a reference pathway through KEGG orthologs, so not all of it need apply to this organism.
Class: Human Diseases > Drug resistance: antineoplastic

EGFR is a tyrosine kinase that participates in the regulation of cellular homeostasis. EGFR also serves as a stimulus for cancer growth. EGFR gene mutations and protein overexpression, both of which activate down- stream pathways, are associated with cancers, especially lung cancer. Several tyrosine kinase inhibitor (TKI) therapies against EGFR are currently administered and are initially effective in cancer patients who have EGFR mutations or aberrant activation of EGFR. However, the development of TKI resistance is common and results in the recurrence of tumors. Studies over the last decade have identified mechanisms that drive resistance to EGFR TKI treatment. Most outstanding mechanisms are: the secondary EGFR mutation (T790M), activation of alternative pathways (c-Met, HGF, AXL), aberrance of the downstream pathways (K-RAS mutations, loss of PTEN), impairment of the EGFR-TKIs-mediated apoptosis pathway (BCL2-like 11/BIM deletion polymorphism), histologic transformation, etc.

[Interactions and regulation (reference wiring, genes placed by orthology)]
* EGF activates EGFR, the complex of ERBB2 + EGFR and the complex of EGFR + ERBB3.
* The complex of ERBB2 + EGFR activates JAK1/JAK2, SRC, GAB1, PLCG1/PLCG2 and SHC1 group (SHC1, SHC2, SHC3, SHC4).
* SRC activates STAT3 by phosphorylation.
* JAK1/JAK2 activates STAT3 by phosphorylation.
* STAT3 binds STAT3.
* GAB1 activates PIK3CA group (PIK3CA, PIK3CD, PIK3CB, PIK3R1, PIK3R2, PIK3R3).
* PIK3CA group activates Phosphatidylinositol-3,4,5-trisphosphate.
* Phosphatidylinositol-3,4,5-trisphosphate activates AKT3/AKT1/AKT2.
* AKT3/AKT1/AKT2 activates MTOR by phosphorylation.
* AKT3/AKT1/AKT2 inhibits BAD, GSK3B and FOXO3 by phosphorylation.
* FOXO3 induces expression of BCL2L11.
* MTOR activates RPS6KB1/RPS6KB2 by phosphorylation.
* MTOR inhibits EIF4EBP1 by phosphorylation.
* RPS6KB1/RPS6KB2 activates RPS6.
* EIF4EBP1 inhibits EIF4E1B/EIF4E/EIF4E2.
* SHC1 group activates GRB2.
* GRB2 activates SOS1/SOS2.
* SOS1/SOS2 activates HRAS/KRAS/NRAS.
* HRAS/KRAS/NRAS activates BRAF/RAF1/ARAF.
* BRAF/RAF1/ARAF activates MAP2K1/MAP2K2 by phosphorylation.
* MAP2K1/MAP2K2 activates MAPK1/MAPK3 by phosphorylation.
* MAPK1/MAPK3 inhibits BCL2L11 by phosphorylation.
* BCL2L11 activates BAX.
* BCL2L11 inhibits 130017139 [BCL2L1]/130030294 [BCL2L1] and BCL2.
* 130017139 [BCL2L1]/130030294 [BCL2L1] inhibits BAX.
* BCL2 inhibits BAX.
* PLCG1/PLCG2 activates Diacylglycerol.
* Diacylglycerol activates PRKCA/PRKCB/PRKCG.
* PRKCA/PRKCB/PRKCG indirectly activates BRAF/RAF1/ARAF.
* EGFR activates JAK1/JAK2, SRC, GAB1, PLCG1/PLCG2 and SHC1 group.
* The complex of EGFR + ERBB3 activates JAK1/JAK2, SRC, GAB1, PLCG1/PLCG2 and SHC1 group.
* TGFA activates EGFR, the complex of ERBB2 + EGFR and the complex of EGFR + ERBB3.
* Gefitinib (JP19/USAN/INN) inhibits EGFR (this link is lost in the disease state).
* Erlotinib (INN) inhibits EGFR (this link is lost in the disease state).
* NRG2 activates the complex of EGFR + ERBB3 and the complex of ERBB3 + ERBB2.
* The complex of ERBB3 + ERBB2 activates JAK1/JAK2, SRC, GAB1, PLCG1/PLCG2 and SHC1 group.
* PTEN inhibits Phosphatidylinositol-3,4,5-trisphosphate (this link is lost in the disease state).
* HGF activates the complex of MET + ERBB3 and MET.
* MET activates ERBB3 by phosphorylation.
* MET activates JAK1/JAK2, SRC, GAB1, PLCG1/PLCG2 and SHC1 group.
* The complex of MET + ERBB3 activates JAK1/JAK2, SRC, GAB1, PLCG1/PLCG2 and SHC1 group.
* IGF1 activates IGF1R.
* IGF1R activates JAK1/JAK2, SRC, GAB1, PLCG1/PLCG2 and SHC1 group.
* VEGFA activates KDR.
* KDR activates JAK1/JAK2, SRC, GAB1, PLCG1/PLCG2 and SHC1 group.
* PDGFA group (PDGFA, PDGFB, PDGFD, PDGFC) activates PDGFRA/PDGFRB.
* PDGFRA/PDGFRB activates JAK1/JAK2, SRC, GAB1, PLCG1/PLCG2 and SHC1 group.
* NF1 inhibits HRAS/KRAS/NRAS (this link is lost in the disease state).
* FGF2 activates FGFR2/FGFR3.
* FGFR2/FGFR3 activates JAK1/JAK2, SRC, GAB1, PLCG1/PLCG2 and SHC1 group.
* GAS6 activates AXL.
* AXL activates JAK1/JAK2, SRC, GAB1, PLCG1/PLCG2 and SHC1 group.
* IL6 activates IL6R.
* IL6R activates JAK1/JAK2, SRC, GAB1, PLCG1/PLCG2 and SHC1 group.

[Genes]
* PIK3CA (130020125): (RefSeq) phosphatidylinositol 4,5-bisphosphate 3-kinase catalytic subunit alpha isoform [K00922; EC 2.7.1.153]
* PIK3CD (130020360): (RefSeq) phosphatidylinositol 4,5-bisphosphate 3-kinase catalytic subunit delta isoform isoform X1 [K00922; EC 2.7.1.153]
* PIK3CB (130030750): (RefSeq) phosphatidylinositol 4,5-bisphosphate 3-kinase catalytic subunit beta isoform [K00922; EC 2.7.1.153]
* PTEN (130029799): (RefSeq) phosphatidylinositol 3,4,5-trisphosphate 3-phosphatase and dual-specificity protein phosphatase PTEN [K01110; EC 3.1.3.16, 3.1.3.48, 3.1.3.67]
* PLCG1 (130030466): (RefSeq) 1-phosphatidylinositol 4,5-bisphosphate phosphodiesterase gamma-1 isoform X1 [K01116; EC 3.1.4.11]
* BAD (130039811): Bcl-2-antagonist of cell death [K02158]
* BAX (130043928): apoptosis regulator BAX [K02159]
* BCL2 (130016316): apoptosis regulator Bcl-2 [K02161]
* PIK3R1 (130021713): (RefSeq) phosphatidylinositol 3-kinase regulatory subunit alpha isoform X1 [K02649]
* PIK3R2 (130028969): (RefSeq) phosphatidylinositol 3-kinase regulatory subunit beta [K02649]
* PIK3R3 (130039072): (RefSeq) phosphatidylinositol 3-kinase regulatory subunit gamma [K02649]
* PRKCA (130035553): (RefSeq) protein kinase C alpha type [K02677; EC 2.7.11.13]
* HRAS (130039909): GTPase HRas isoform X1 [K02833]
* RPS6 (130026398): small subunit ribosomal protein S6e [K02991]
* GSK3B (130018567): (RefSeq) glycogen synthase kinase-3 beta isoform X1 [K03083; EC 2.7.11.26]
* SOS1 (130038759): son of sevenless homolog 1 isoform X1 [K03099]
* SOS2 (130041980): son of sevenless homolog 2 isoform X1 [K03099]
* EIF4E1B (130022297): translation initiation factor 4E [K03259]
* EIF4E (130023804): translation initiation factor 4E [K03259]
* EIF4E2 (130029860): translation initiation factor 4E [K03259]
* EGF (130025976): epidermal growth factor [K04357]
* PDGFA (130036457): platelet-derived growth factor subunit A [K04359]
* EGFR (130045209): (RefSeq) epidermal growth factor receptor isoform X1 [K04361; EC 2.7.10.1]
* PDGFRA (130020701): (RefSeq) platelet-derived growth factor receptor alpha [K04363; EC 2.7.10.1]
* GRB2 (130045178): growth factor receptor-bound protein 2 [K04364]
* BRAF (130032457): serine/threonine-protein kinase B-raf isoform X1 [K04365; EC 2.7.11.1]
* RAF1 (130037521): RAF proto-oncogene serine/threonine-protein kinase isoform X1 [K04366; EC 2.7.11.1]
* MAP2K1 (130035238): dual specificity mitogen-activated protein kinase kinase 1 isoform X1 [K04368; EC 2.7.12.2]
* MAP2K2 (130028914): (RefSeq) dual specificity mitogen-activated protein kinase kinase 2 [K04369; EC 2.7.12.2]
* MAPK1 (130029757): mitogen-activated protein kinase 1 [K04371; EC 2.7.11.24]
* MAPK3 (130045948): mitogen-activated protein kinase 3 isoform X1 [K04371; EC 2.7.11.24]
* JAK2 (130016227): (RefSeq) tyrosine-protein kinase JAK2 [K04447; EC 2.7.10.2]
* AKT3 (130016552): (RefSeq) RAC-gamma serine\/threonine-protein kinase isoform X1 [K04456; EC 2.7.11.1]
* AKT1 (130023234): (RefSeq) RAC-alpha serine\/threonine-protein kinase [K04456; EC 2.7.11.1]
* AKT2 (130043398): (RefSeq) RAC-beta serine\/threonine-protein kinase [K04456; EC 2.7.11.1]
* 130017139: bcl-2-like protein 1 [K04570]
* 130030294: bcl-2-like protein 1 [K04570]
* RPS6KB1 (130035110): (RefSeq) ribosomal protein S6 kinase beta-1 isoform X1 [K04688; EC 2.7.11.1]
* RPS6KB2 (130040054): (RefSeq) ribosomal protein S6 kinase beta-2 isoform X1 [K04688; EC 2.7.11.1]
* STAT3 (130035353): signal transducer and activator of transcription 3 [K04692]
* IL6R (130032084): interleukin 6 receptor [K05055]
* ERBB2 (130035985): (RefSeq) receptor tyrosine-protein kinase erbB-2 [K05083; EC 2.7.10.1]
* ERBB3 (130029284): (RefSeq) receptor tyrosine-protein kinase erbB-3 [K05084; EC 2.7.10.1]
* IGF1R (130033143): (RefSeq) insulin-like growth factor 1 receptor [K05087; EC 2.7.10.1]
* PDGFRB (130032943): (RefSeq) platelet-derived growth factor receptor beta [K05089; EC 2.7.10.1]
* FGFR2 (130029520): (RefSeq) fibroblast growth factor receptor 2 isoform X1 [K05093; EC 2.7.10.1]
* FGFR3 (130030774): (RefSeq) fibroblast growth factor receptor 3 [K05094; EC 2.7.10.1]
* KDR (130020670): (RefSeq) vascular endothelial growth factor receptor 2 isoform X1 [K05098; EC 2.7.10.1]
* MET (130027492): (RefSeq) hepatocyte growth factor receptor [K05099; EC 2.7.10.1]
* AXL (130044161): (RefSeq) tyrosine-protein kinase receptor UFO [K05115; EC 2.7.10.1]
* IL6 (130027422): interleukin 6 [K05405]
* VEGFA (130034401): vascular endothelial growth factor A [K05448]
* PDGFD (130024334): platelet derived growth factor C/D [K05450]
* PDGFC (130028265): platelet derived growth factor C/D [K05450]
* NRG2 (130033114): neuregulin 2 [K05456]
* IGF1 (130026854): insulin-like growth factor 1 [K05459]
* HGF (130027741): hepatocyte growth factor [K05460]
* GAS6 (130037841): growth arrest-specific 6 [K05464]
* SRC (130030056): (RefSeq) proto-oncogene tyrosine-protein kinase Src isoform X1 [K05704; EC 2.7.10.2]
* PLCG2 (130043787): (RefSeq) LOW QUALITY PROTEIN: 1-phosphatidylinositol 4,5-bisphosphate phosphodiesterase gamma-2 [K05859; EC 3.1.4.11]
* SHC1 (130031711): SHC-transforming protein 1 isoform X1 [K06279]
* MTOR (130020247): (RefSeq) serine/threonine-protein kinase mTOR [K07203; EC 2.7.11.1]
* EIF4EBP1 (130026176): eukaryotic translation initiation factor 4E binding protein 1 [K07205]
* KRAS (130042439): GTPase KRas isoform X1 [K07827]
* NRAS (130015763): GTPase NRas [K07828]
* NF1 (130036004): neurofibromin 1 [K08052]
* TGFA (130035079): transforming growth factor, alpha [K08774]
* ARAF (130036768): serine/threonine-protein kinase A-Raf [K08845; EC 2.7.11.1]
* FOXO3 (130033373): forkhead box protein O3 [K09408]
* GAB1 (130028338): GRB2-associated-binding protein 1 [K09593]
* JAK1 (130031053): (RefSeq) tyrosine-protein kinase JAK1 [K11217; EC 2.7.10.2]
* BCL2L11 (130033778): Bcl-2-like protein 11 [K16341]
* PDGFB (130044770): platelet-derived growth factor subunit B [K17386]
* SHC2 (130022114): SHC-transforming protein 2 [K17447]
* SHC3 (130035187): SHC-transforming protein 3 [K17448]
* SHC4 (130043108): SHC-transforming protein 4 [K17449]
* FGF2 (130042343): fibroblast growth factor 2 [K18497]
* PRKCB (130045897): (RefSeq) protein kinase C beta type isoform X1 [K19662; EC 2.7.11.13]
* PRKCG (130043464): (RefSeq) protein kinase C gamma type [K19663; EC 2.7.11.13]
